Organism: Aspergillus rambellii. Proteins placed by automatic annotation (unreviewed entries).

Sub-pathway: N-acetyl-alpha-D-glucosamine 1-phosphate from alpha-D-glucosamine 6-phosphate (route I)
Step 1 of 2: glucosamine-phosphate N-acetyltransferase (EC 2.3.1.4). Genes: ARAM_001121 (A0A0F8ULW5), ARAM_003667 (A0A0F8V635), ARAM_006448 (A0A0F8XIL5)
  D-glucosamine 6-phosphate + acetyl-CoA = N-acetyl-D-glucosamine 6-phosphate + CoA + H(+) [RHEA:10292]
Step 2 of 2: phosphoacetylglucosamine mutase (EC 5.4.2.3). Genes: ARAM_002526 (A0A0F8V3B7)
  N-acetyl-alpha-D-glucosamine 1-phosphate = N-acetyl-D-glucosamine 6-phosphate [RHEA:23804]

Sub-pathway: alpha-D-glucosamine 6-phosphate from D-fructose 6-phosphate
Step 1 of 1: glutamine--fructose-6-phosphate transaminase (isomerizing) (EC 2.6.1.16). Genes: ARAM_006598 (A0A0F8V6T2)
  D-fructose 6-phosphate + L-glutamine = D-glucosamine 6-phosphate + L-glutamate [RHEA:13237]

Pathway: UDP-N-acetyl-alpha-D-glucosamine biosynthesis (nucleotide-sugar biosynthesis) in Aspergillus rambellii.
